One subsystem of EMBL GEMs Arenimonas donghaensis DSM 18148 HO3 R19, a genome-scale metabolic model of Arenimonas donghaensis DSM 18148 HO3 R19: 56 reactions and 4 genes.
The model file names no subsystems; reactions are grouped by the subsystem or pathway that their identifiers have in BiGG, VMH, KEGG or MetaCyc, so a group may be only a fragment of its pathway.

1. Acetate transport via diffusion (extracellular to periplasm)
   Acetate [extracellular space] <-> Acetate [periplasm]
   Genes: WP_051924470.1

2. D-alanyl-D-alanine (DalaDala) transport via diffusion (extracellular to periplasm)
   D-Alanyl-D-alanine [extracellular space] <-> D-Alanyl-D-alanine [periplasm]

3. GlcNAc-anhMurNAc transport via diffusion (extracellular to periplasm)
   N-Acetyl-D-glucosamine(anhydrous)N-Acetylmuramic acid [extracellular space] <-> N-Acetyl-D-glucosamine(anhydrous)N-Acetylmuramic acid [periplasm]

4. Arsenite transport via diffusion (extracellular to periplasm)
   Arsenite [extracellular space] <-> Arsenite [periplasm]

5. L-aspartate transport via diffusion (extracellular to periplasm)
   L-Aspartate [extracellular space] <-> L-Aspartate [periplasm]

6. Butyrate transport via diffusion (extracellular to periplasm)
   Butyrate (n-C4:0) [extracellular space] <-> Butyrate (n-C4:0) [periplasm]
   Genes: WP_051924470.1

7. Calcium (Ca+2) transport via diffusion (extracellular to periplasm), EC 3.6.3.8
   Calcium [extracellular space] <-> Calcium [periplasm]
   Genes: WP_051924470.1

8. Choline transport via diffusion (extracellular to periplasm)
   Choline [extracellular space] <-> Choline [periplasm]

9. Chloride (Cl-1) transport via diffusion (extracellular to periplasm)
   Chloride [extracellular space] <-> Chloride [periplasm]
   Genes: WP_051924470.1

10. CO2 transport via diffusion (extracellular to periplasm)
   CO2 [extracellular space] <-> CO2 [periplasm]
   Genes: WP_051924470.1

11. Copper (Cu+2) transport via diffusion (extracellular to periplasm)
   Cu2+ [extracellular space] <-> Cu2+ [periplasm]
   Genes: WP_051924470.1

12. Copper (Cu+1) transport via diffusion (extracellular to periplasm)
   Cu+ [extracellular space] <-> Cu+ [periplasm]
   Genes: WP_051924470.1

13. D-Alanine transport via diffusion (extracellular to periplasm)
   D-Alanine [extracellular space] <-> D-Alanine [periplasm]

14. Decanoate transport via diffusion (extracellular to periplasm)
   Decanoate (n-C10:0) [extracellular space] <-> Decanoate (n-C10:0) [periplasm]

15. Ethanol transport via diffusion (extracellular to periplasm)
   Ethanol [extracellular space] <-> Ethanol [periplasm]
   Genes: WP_051924470.1

16. Iron (II) transport via diffusion (extracellular to periplasm)
   Fe2+ [extracellular space] <-> Fe2+ [periplasm]
   Genes: WP_051924470.1

17. Iron (III) transport via diffusion (extracellular to periplasm)
   Fe3+ [extracellular space] <-> Fe3+ [periplasm]
   Genes: WP_051924470.1

18. Formate transport via diffusion (extracellular to periplasm)
   Formate [extracellular space] <-> Formate [periplasm]
   Genes: WP_051924470.1

19. Fumarate transport via diffusion (extracellular to periplasm)
   Fumarate [extracellular space] <-> Fumarate [periplasm]

20. Glycero-3-phosphoethanolamine transport via diffusion (extracellular to periplasm)
   Sn-Glycero-3-phosphoethanolamine [extracellular space] <-> Sn-Glycero-3-phosphoethanolamine [periplasm]

21. D-gluconate transport via diffusion (extracellular to periplasm)
   D-Gluconate [extracellular space] <-> D-Gluconate [periplasm]

22. Glucose transport via diffusion (extracellular to periplasm)
   D-Glucose [extracellular space] <-> D-Glucose [periplasm]

23. D-glucuronat transport via diffusion (extracellular to periplasm)
   D-Glucuronate [extracellular space] <-> D-Glucuronate [periplasm]
   Genes: WP_051924470.1

24. Glycerol-3-phosphate transport via diffusion (extracellular to periplasm)
   Glycerol 3-phosphate [extracellular space] <-> Glycerol 3-phosphate [periplasm]

25. Glycerol transport via diffusion (extracellular to periplasm)
   Glycerol [extracellular space] <-> Glycerol [periplasm]
   Genes: WP_051924470.1

26. H2O transport via diffusion (extracellular to periplasm)
   H2O [extracellular space] <-> H2O [periplasm]
   Genes: WP_034225303.1 or WP_034225810.1 or WP_051924470.1 or WP_051924530.1 (can also be spontaneous)

27. H2s transport via diffusion (extracellular to periplasm)
   Hydrogen sulfide [extracellular space] <-> Hydrogen sulfide [periplasm]

28. Hydrogen transport via diffusion (extracellular to periplasm)
   H2 [extracellular space] <-> H2 [periplasm]
   Genes: WP_051924470.1

29. Proton transport via diffusion (extracellular to periplasm)
   H+ [extracellular space] <-> H+ [periplasm]
   Genes: WP_051924470.1

30. Hypoxanthine transport via diffusion (extracellular to periplasm)
   Hypoxanthine [extracellular space] <-> Hypoxanthine [periplasm]
   Genes: WP_051924470.1

31. Inositol transport via diffusion (extracellular to periplasm)
   Myo-Inositol [extracellular space] <-> Myo-Inositol [periplasm]

32. Potassium transport via diffusion (extracellular to periplasm)
   Potassium [extracellular space] <-> Potassium [periplasm]
   Genes: WP_051924470.1

33. L-leucine transport via diffusion (extracellular to periplasm)
   L-Leucine [extracellular space] <-> L-Leucine [periplasm]
   Genes: WP_051924470.1

34. Malate transport via diffusion (extracellular to periplasm)
   L-Malate [extracellular space] <-> L-Malate [periplasm]

35. Methanol transport via diffusion (extracellular to periplasm)
   Methanol [extracellular space] <-> Methanol [periplasm]
   Genes: WP_051924470.1

36. Magnesium (Mg+2) transport via diffusion (extracellular to periplasm)
   Magnesium [extracellular space] <-> Magnesium [periplasm]
   Genes: WP_051924470.1

37. Manganese (Mn+2) transport via diffusion (extracellular to periplasm)
   Mn2+ [extracellular space] <-> Mn2+ [periplasm]
   Genes: WP_051924470.1

38. Nitrious oxide transport via diffusion (extracellular to periplasm)
   Nitrous oxide [extracellular space] <-> Nitrous oxide [periplasm]

39. Sodium transport via diffusion (extracellular to periplasm)
   Sodium [extracellular space] <-> Sodium [periplasm]
   Genes: WP_051924470.1

40. Ammonia transport via diffusion (extracellular to periplasm)
   Ammonium [extracellular space] <-> Ammonium [periplasm]
   Genes: WP_051924470.1 (can also be spontaneous)

41. Nickel transport via diffusion (extracellular to periplasm)
   Nickel [extracellular space] <-> Nickel [periplasm]
   Genes: WP_051924470.1

42. Nitrite transport via diffusion (extracellular to periplasm)
   Nitrite [extracellular space] <-> Nitrite [periplasm]
   Genes: WP_051924470.1

43. Nitrate transport via diffusion (extracellular to periplasm)
   Nitrate [extracellular space] <-> Nitrate [periplasm]
   Genes: WP_051924470.1

44. Octanoate transport via diffusion (extracellular to periplasm)
   Octanoate (n-C8:0) [extracellular space] <-> Octanoate (n-C8:0) [periplasm]

45. Ornithine transport via diffusion (extracellular to periplasm)
   Ornithine [extracellular space] <-> Ornithine [periplasm]

46. Phosphate transport via diffusion (extracellular to periplasm)
   Phosphate [extracellular space] <-> Phosphate [periplasm]
   Genes: WP_051924470.1

47. Propionate transport via diffusion
   Propionate (n-C3:0) [extracellular space] <-> Propionate (n-C3:0) [periplasm]
   Genes: WP_051924470.1

48. L-Prolinylglycine transport via diffusion (extracellular to periplasm)
   L-Prolinylglycine [extracellular space] <-> L-Prolinylglycine [periplasm]

49. Pyruvate transport via diffusion (extracellular to periplasm)
   Pyruvate [extracellular space] <-> Pyruvate [periplasm]
   Genes: WP_051924470.1

50. Sulfite transport via diffusion (extracellular to periplasm)
   Sulfite [extracellular space] <-> Sulfite [periplasm]
   Genes: WP_051924470.1

51. Sulfate transport via diffusion (extracellular to periplasm)
   Sulfate [extracellular space] <-> Sulfate [periplasm]
   Genes: WP_051924470.1

52. Succinate transport via diffusion (extracellular to periplasm)
   Succinate [extracellular space] <-> Succinate [periplasm]

53. D-tartrate transport via diffusion (extracellular to periplasm)
   D-tartrate [extracellular space] <-> D-tartrate [periplasm]

54. Thiosulfate transport via diffusion (extracellular to periplasm)
   Thiosulfate [extracellular space] <-> Thiosulfate [periplasm]
   Genes: WP_051924470.1

55. L-valine transport via diffusion (extracellular to periplasm)
   L-Valine [extracellular space] <-> L-Valine [periplasm]
   Genes: WP_051924470.1

56. Zinc (Zn+2) transport via diffusion (extracellular to periplasm)
   Zinc [extracellular space] <-> Zinc [periplasm]
   Genes: WP_051924470.1

Genes: WP_051924470.1, WP_034225303.1, WP_034225810.1, WP_051924530.1

Subsystem: Transport, Outer Membrane Porin